Organism: Raphanus raphanistrum
Source: PlantRegMap (part 1 of 2)
Method: promoter scan with the factor's binding motif, no further support

Genes with the motif in their promoter (4322):
RrC33670_p1 RrC1236_p2 RrC7582_p1 RrC4958_p3 RrC4188_p1 RrC1873_p3 RrC4044_p2 RrC2290_p3 RrC4287_p1 RrC1756_p1 RrC22251_p1 RrC8983_p2 RrC1197_p1 RrC13153_p1 RrC774_p4 RrC15486_p1 RrC14962_p2 RrC1100_p3 RrC10587_p1 RrC15589_p1 RrC5710_p1 RrC64_p3 RrC5839_p1 RrC1135_p1 RrC9672_p2
RrC845_p5 RrC1758_p3 RrC36386_p1 RrC6187_p1 RrC2625_p5 RrC13118_p1 RrC21521_p1 RrC182_p5 RrC2196_p2 RrC313_p12 RrC2295_p3 RrC3074_p2 RrC907_p3 RrC8252_p1 RrC962_p4 RrC98_p8 RrC7573_p1 RrC492_p6 RrC4188_p2 RrC4093_p2 RrC1049_p1 RrC6855_p3 RrC33203_p1 RrC1446_p4 RrC7765_p1
RrC19260_p3 RrC3530_p2 RrC2458_p6 RrC781_p5 RrC5826_p3 RrC17240_p1 RrC1077_p3 RrC8026_p1 RrC16992_p2 RrC7730_p2 RrC1642_p2 RrC154_p10 RrC4562_p2 RrC716_p4 RrC12217_p2 RrC589_p4 RrC637_p4 RrC2083_p3 RrC12106_p2 RrC2090_p1 RrC17727_p1 RrC2157_p3 RrC2266_p1 RrC3279_p2 RrC323_p5
RrC28388_p1 RrC3222_p3 RrC10699_p1 RrC1281_p4 RrC2809_p2 RrC2393_p5 RrC5365_p1 RrC5931_p2 RrC3197_p1 RrC7770_p3 RrC23381_p1 RrC1407_p4 RrC5326_p1 RrC1987_p5 RrC63_p2 RrC19120_p1 RrC463_p3 RrC10452_p1 RrC38716_p1 RrC191_p3 RrC1336_p2 RrC19508_p1 RrC3962_p2 RrC1428_p5 RrC5084_p1
RrC5925_p1 RrC958_p6 RrC10367_p1 RrC25931_p1 RrC6840_p3 RrC806_p7 RrC31130_p1 RrC1492_p1 RrC1878_p3 RrC17675_p1 RrC24334_p1 RrC115_p2 RrC1078_p2 RrC179_p4 RrC372_p8 RrC6485_p2 RrC7_p9 RrC1271_p2 RrC6146_p3 RrC973_p5 RrC5132_p1 RrC7102_p1 RrC5087_p1 RrC2575_p1 RrC1023_p3
RrC2254_p6 RrC9295_p2 RrC314_p2 RrC22355_p1 RrC2604_p3 RrC3747_p1 RrC5793_p2 RrC26209_p1 RrC190_p1 RrC7416_p1 RrC25_p2 RrC5457_p1 RrC7884_p1 RrC1594_p3 RrC138_p2 RrC7_p8 RrC138_p11 RrC4356_p1 RrC9234_p1 RrC108_p1 RrC1095_p4 RrC281_p9 RrC5440_p2 RrC7687_p1 RrC17801_p1
RrC1051_p4 RrC41836_p1 RrC7310_p1 RrC12367_p1 RrC16522_p2 RrC5323_p3 RrC22846_p1 RrC93_p7 RrC5560_p2 RrC5814_p1 RrC22120_p1 RrC3203_p2 RrC6932_p2 RrC1103_p2 RrC15993_p1 RrC12120_p1 RrC174_p9 RrC1025_p3 RrC11580_p2 RrC4199_p3 RrC2697_p1 RrC21760_p1 RrC120_p7 RrC2822_p3 RrC506_p7
RrC1794_p6 RrC312_p4 RrC3559_p3 RrC8979_p1 RrC1909_p1 RrC3507_p4 RrC30486_p1 RrC1020_p2 RrC3364_p5 RrC16301_p1 RrC7303_p1 RrC7996_p3 RrC7_p15 RrC22629_p1 RrC13121_p1 RrC7958_p1 RrC9138_p3 RrC1609_p6 RrC513_p4 RrC2124_p2 RrC14327_p2 RrC56176_p1 RrC106_p3 RrC1234_p1 RrC862_p4
RrC9774_p2 RrC979_p2 RrC43812_p1 RrC33983_p1 RrC31536_p1 RrC13701_p1 RrC18690_p2 RrC598_p5 RrC24569_p1 RrC89_p2 RrC3088_p2 RrC6857_p1 RrC1267_p1 RrC2728_p1 RrC1358_p2 RrC754_p8 RrC1444_p2 RrC5752_p2 RrC6186_p2 RrC31751_p1 RrC28046_p1 RrC6642_p2 RrC3195_p1 RrC20528_p1 RrC12216_p1
RrC563_p2 RrC5237_p1 RrC2328_p1 RrC2269_p2 RrC292_p10 RrC5991_p2 RrC5221_p2 RrC10551_p1 RrC5194_p3 RrC12439_p1 RrC25792_p1 RrC19212_p1 RrC6818_p1 RrC8734_p1 RrC2299_p1 RrC33340_p1 RrC801_p5 RrC106_p2 RrC21_p10 RrC3347_p3 RrC538_p4 RrC22202_p1 RrC1033_p1 RrC2875_p2 RrC1797_p1
RrC3400_p1 RrC1984_p3 RrC13382_p1 RrC13338_p3 RrC1101_p2 RrC1233_p8 RrC5510_p2 RrC6579_p2 RrC4812_p3 RrC14929_p1 RrC24813_p1 RrC117_p5 RrC14432_p2 RrC15939_p2 RrC17196_p1 RrC8132_p1 RrC89_p5 RrC10817_p1 RrC17361_p1 RrC1672_p2 RrC773_p1 RrC3725_p1 RrC568_p6 RrC31966_p1 RrC29922_p1
RrC942_p1 RrC671_p2 RrC284_p3 RrC1198_p6 RrC606_p1 RrC9392_p1 RrC5604_p1 RrC5740_p2 RrC4774_p1 RrC288_p9 RrC15590_p1 RrC21688_p1 RrC18258_p2 RrC14476_p1 RrC1993_p3 RrC126_p1 RrC7236_p4 RrC540_p2 RrC8823_p2 RrC21883_p1 RrC3809_p3 RrC5504_p1 RrC398_p2 RrC158_p5 RrC7959_p2
RrC198_p6 RrC596_p3 RrC14779_p2 RrC1647_p2 RrC5306_p2 RrC3277_p1 RrC6861_p4 RrC517_p3 RrC2469_p3 RrC89_p8 RrC10700_p2 RrC10484_p4 RrC10627_p1 RrC3356_p3 RrC5898_p1 RrC7359_p2 RrC272_p10 RrC2671_p3 RrC18275_p1 RrC3823_p2 RrC472_p6 RrC2644_p2 RrC26050_p1 RrC1372_p6 RrC355_p4
RrC13766_p2 RrC1171_p1 RrC5361_p2 RrC24707_p1 RrC304_p3 RrC2964_p3 RrC1951_p1 RrC8736_p1 RrC5670_p3 RrC69_p5 RrC5613_p2 RrC16381_p1 RrC102_p7 RrC27029_p1 RrC2245_p1 RrC779_p4 RrC2535_p3 RrC11222_p3 RrC121_p1 RrC7500_p1 RrC289_p8 RrC13634_p1 RrC24825_p1 RrC1257_p6 RrC20317_p1
RrC9201_p2 RrC15241_p1 RrC5315_p4 RrC9752_p2 RrC3097_p2 RrC167_p8 RrC17833_p1 RrC6188_p1 RrC7661_p2 RrC10405_p1 RrC1537_p1 RrC17325_p2 RrC5107_p1 RrC7604_p3 RrC4949_p3 RrC928_p3 RrC15527_p1 RrC8905_p2 RrC824_p6 RrC7274_p1 RrC2202_p4 RrC25728_p1 RrC283_p6 RrC15544_p1 RrC22442_p1
RrC14437_p3 RrC2389_p1 RrC2872_p1 RrC586_p3 RrC1283_p5 RrC16325_p1 RrC18757_p1 RrC14358_p1 RrC7430_p1 RrC114_p3 RrC3866_p1 RrC12092_p1 RrC6870_p2 RrC385_p5 RrC872_p1 RrC2673_p2 RrC5130_p1 RrC5680_p1 RrC5401_p3 RrC8776_p1 RrC1420_p3 RrC18221_p1 RrC3488_p3 RrC27839_p1 RrC8813_p3
RrC5799_p2 RrC1605_p3 RrC1525_p5 RrC4958_p1 RrC348_p6 RrC7651_p1 RrC195_p1 RrC860_p1 RrC1966_p3 RrC1152_p2 RrC8545_p1 RrC4289_p4 RrC1854_p4 RrC2470_p4 RrC14990_p2 RrC1326_p2 RrC3389_p2 RrC418_p1 RrC1779_p1 RrC16572_p1 RrC29074_p1 RrC5965_p1 RrC1709_p3 RrC19435_p2 RrC6259_p2
RrC3106_p1 RrC511_p6 RrC3351_p1 RrC11922_p1 RrC7886_p1 RrC16086_p1 RrC272_p2 RrC349_p2 RrC10450_p1 RrC16925_p1 RrC426_p5 RrC11574_p3 RrC259_p4 RrC8998_p1 RrC2736_p2 RrC6782_p1 RrC1389_p3 RrC251_p2 RrC5584_p3 RrC1743_p4 RrC5155_p5 RrC5219_p1 RrC1822_p3 RrC9271_p1 RrC11743_p1
RrC780_p6 RrC15635_p1 RrC4870_p1 RrC509_p3 RrC1768_p3 RrC2380_p3 RrC47807_p1 RrC637_p3 RrC2003_p6 RrC26516_p1 RrC18081_p1 RrC18955_p1 RrC9694_p3 RrC38184_p1 RrC2108_p4 RrC15143_p1 RrC598_p7 RrC1883_p1 RrC2254_p2 RrC11552_p2 RrC24347_p1 RrC448_p2 RrC20069_p1 RrC4695_p1 RrC10420_p1
RrC2973_p4 RrC51171_p1 RrC7244_p4 RrC27157_p1 RrC701_p10 RrC2395_p4 RrC18425_p2 RrC10274_p1 RrC32558_p1 RrC14741_p2 RrC4455_p1 RrC24749_p1 RrC602_p4 RrC6584_p2 RrC13874_p1 RrC74_p4 RrC8_p13 RrC1388_p3 RrC13586_p1 RrC1099_p5 RrC2589_p2 RrC11879_p1 RrC2615_p1 RrC1771_p4 RrC15312_p1
RrC9866_p1 RrC10941_p1 RrC11426_p1 RrC11713_p1 RrC12884_p1 RrC55_p3 RrC5551_p1 RrC2138_p1 RrC13806_p1 RrC2816_p2 RrC21753_p1 RrC15281_p2 RrC7659_p2 RrC1569_p3 RrC854_p4 RrC525_p4 RrC5724_p1 RrC537_p1 RrC928_p4 RrC1300_p1 RrC7793_p1 RrC7066_p1 RrC7339_p2 RrC7288_p1 RrC1384_p2
RrC5810_p1 RrC2823_p4 RrC2013_p4 RrC6577_p1 RrC2440_p2 RrC594_p1 RrC74_p7 RrC7197_p1 RrC6606_p3 RrC135_p5 RrC768_p3 RrC636_p4 RrC1200_p2 RrC315_p8 RrC7589_p2 RrC6417_p1 RrC1758_p7 RrC6975_p1 RrC2076_p2 RrC15406_p1 RrC2972_p5 RrC3720_p2 RrC8798_p2 RrC2671_p4 RrC29_p7
RrC12015_p2 RrC2519_p1 RrC16491_p1 RrC3253_p3 RrC3771_p3 RrC22577_p1 RrC10599_p1 RrC3118_p1 RrC862_p5 RrC2545_p3 RrC20804_p1 RrC12510_p3 RrC321_p4 RrC2104_p3 RrC27727_p1 RrC27472_p1 RrC12888_p2 RrC378_p8 RrC862_p1 RrC10005_p2 RrC6126_p1 RrC771_p3 RrC2944_p1 RrC193_p2 RrC7358_p2
RrC1421_p2 RrC9389_p1 RrC24376_p1 RrC2861_p1 RrC3475_p4 RrC16967_p1 RrC1279_p5 RrC4195_p5 RrC3230_p1 RrC18539_p1 RrC7568_p4 RrC2832_p4 RrC47_p10 RrC19876_p1 RrC2420_p1 RrC3956_p3 RrC23035_p1 RrC243_p1 RrC5154_p3 RrC1077_p4 RrC18961_p2 RrC1318_p6 RrC1717_p4 RrC1884_p6 RrC21319_p1
RrC1633_p3 RrC2307_p2 RrC1328_p6 RrC46_p3 RrC397_p3 RrC525_p2 RrC20850_p1 RrC117_p3 RrC958_p1 RrC3756_p2 RrC8641_p1 RrC6639_p2 RrC660_p1 RrC3054_p1 RrC98_p13 RrC8000_p1 RrC3058_p6 RrC2233_p3 RrC2259_p5 RrC15269_p1 RrC1575_p4 RrC4966_p1 RrC5367_p3 RrC11530_p1 RrC2904_p1
RrC5584_p2 RrC6487_p2 RrC621_p2 RrC8186_p2 RrC12904_p1 RrC1947_p3 RrC3020_p2 RrC26490_p1 RrC5054_p3 RrC9602_p2 RrC154_p9 RrC11259_p2 RrC6078_p1 RrC7505_p1 RrC318_p3 RrC530_p1 RrC5288_p1 RrC24659_p1 RrC192_p5 RrC3073_p1 RrC2688_p1 RrC5139_p1 RrC495_p4 RrC9341_p1 RrC4409_p2
RrC16188_p2 RrC3214_p4 RrC52_p10 RrC18152_p1 RrC4468_p3 RrC4470_p6 RrC3898_p2 RrC1130_p5 RrC1953_p4 RrC16336_p1 RrC11711_p1 RrC5582_p1 RrC4157_p2 RrC9906_p2 RrC31010_p1 RrC1802_p1 RrC6518_p1 RrC2114_p2 RrC1680_p4 RrC3846_p2 RrC2331_p1 RrC417_p7 RrC11821_p2 RrC451_p4 RrC178_p4
RrC266_p3 RrC2674_p2 RrC2418_p3 RrC46854_p1 RrC14287_p2 RrC1931_p1 RrC21_p11 RrC4447_p2 RrC4592_p2 RrC286_p8 RrC9633_p1 RrC2959_p3 RrC26883_p1 RrC1184_p4 RrC909_p3 RrC2798_p2 RrC11332_p1 RrC1599_p5 RrC7270_p2 RrC338_p1 RrC5200_p1 RrC4712_p1 RrC14207_p1 RrC487_p1 RrC26613_p1
RrC9124_p2 RrC3605_p3 RrC229_p1 RrC1579_p2 RrC5535_p2 RrC6240_p2 RrC13472_p2 RrC5253_p3 RrC7034_p4 RrC1719_p4 RrC1366_p4 RrC792_p3 RrC807_p3 RrC24424_p1 RrC4572_p3 RrC2871_p1 RrC38676_p1 RrC6370_p1 RrC5800_p2 RrC12614_p1 RrC5521_p3 RrC9507_p1 RrC689_p6 RrC185_p2 RrC17860_p1
RrC54_p8 RrC1981_p4 RrC4518_p1 RrC1121_p6 RrC3735_p7 RrC1731_p1 RrC4091_p3 RrC4648_p2 RrC16422_p2 RrC61_p9 RrC425_p6 RrC4663_p5 RrC11763_p1 RrC4554_p2 RrC2935_p4 RrC11958_p2 RrC13028_p2 RrC12384_p2 RrC4611_p1 RrC16571_p1 RrC295_p5 RrC2414_p2 RrC3980_p2 RrC962_p5 RrC4692_p1
RrC6508_p4 RrC6581_p2 RrC879_p4 RrC4717_p2 RrC12336_p2 RrC600_p6 RrC1252_p2 RrC4549_p3 RrC3809_p4 RrC6634_p1 RrC1554_p1 RrC20740_p1 RrC250_p6 RrC52078_p1 RrC2141_p3 RrC275_p1 RrC6798_p2 RrC9145_p1 RrC2176_p2 RrC9440_p3 RrC523_p5 RrC3666_p4 RrC3796_p1 RrC6051_p4 RrC791_p4
RrC25365_p1 RrC18000_p1 RrC1852_p1 RrC14948_p1 RrC8827_p3 RrC5341_p3 RrC28815_p1 RrC14686_p1 RrC29948_p1 RrC252_p3 RrC4195_p6 RrC8205_p1 RrC2913_p1 RrC13064_p2 RrC39990_p1 RrC9477_p1 RrC931_p4 RrC4846_p5 RrC2321_p5 RrC38_p11 RrC25768_p1 RrC83_p11 RrC9082_p1 RrC10720_p1 RrC1115_p2
RrC4254_p1 RrC13312_p1 RrC67_p7 RrC13_p3 RrC9105_p1 RrC15_p15 RrC21826_p1 RrC228_p10 RrC298_p2 RrC222_p4 RrC1822_p4 RrC671_p3 RrC20507_p1 RrC1489_p3 RrC10982_p1 RrC546_p8 RrC1904_p5 RrC10838_p2 RrC2912_p5 RrC6160_p2 RrC5347_p2 RrC213_p4 RrC14216_p1 RrC6602_p1 RrC83_p12
RrC524_p5 RrC3024_p3 RrC494_p2 RrC7511_p1 RrC1707_p2 RrC493_p4 RrC7981_p1 RrC305_p5 RrC5377_p1 RrC12121_p1 RrC27577_p1 RrC20059_p2 RrC841_p4 RrC15458_p1 RrC8886_p2 RrC13891_p2 RrC30885_p1 RrC38_p14 RrC1388_p2 RrC4986_p3 RrC6876_p3 RrC6798_p4 RrC6542_p3 RrC6475_p3 RrC68_p1
RrC663_p2 RrC3484_p3 RrC8242_p1 RrC1946_p4 RrC10583_p1 RrC12656_p1 RrC279_p1 RrC928_p1 RrC2341_p3 RrC1105_p2 RrC908_p5 RrC5450_p1 RrC4382_p5 RrC847_p5 RrC12771_p1 RrC724_p1 RrC9552_p1 RrC1438_p4 RrC2294_p1 RrC719_p10 RrC1490_p5 RrC4069_p2 RrC30153_p1 RrC377_p4 RrC2556_p1
RrC2528_p2 RrC48_p16 RrC2451_p6 RrC24174_p1 RrC4539_p3 RrC943_p5 RrC5148_p3 RrC12217_p1 RrC27658_p1 RrC4840_p2 RrC7357_p1 RrC23_p13 RrC44_p9 RrC466_p1 RrC4759_p1 RrC9507_p2 RrC14656_p2 RrC1_p21 RrC1440_p1 RrC34322_p1 RrC334_p5 RrC71_p4 RrC5759_p1 RrC197_p8 RrC6933_p1
RrC19301_p1 RrC358_p4 RrC370_p2 RrC22350_p1 RrC8642_p1 RrC12650_p2 RrC4564_p2 RrC27321_p2 RrC8188_p2 RrC1022_p1 RrC11400_p1 RrC13242_p1 RrC10044_p2 RrC7474_p1 RrC1206_p3 RrC331_p5 RrC17964_p1 RrC23848_p1 RrC16487_p2 RrC525_p8 RrC1476_p5 RrC14034_p1 RrC5675_p3 RrC438_p5 RrC2643_p2
RrC10457_p1 RrC360_p1 RrC18453_p2 RrC3646_p2 RrC16_p13 RrC13928_p1 RrC6911_p1 RrC231_p8 RrC1508_p4 RrC1756_p2 RrC57253_p1 RrC852_p7 RrC8204_p1 RrC26376_p1 RrC14827_p2 RrC31353_p1 RrC8233_p1 RrC595_p6 RrC17665_p1 RrC1956_p6 RrC3135_p3 RrC2386_p1 RrC6010_p2 RrC3657_p2 RrC11533_p1
RrC136_p9 RrC5595_p1 RrC1042_p2 RrC2097_p2 RrC183_p8 RrC6928_p2 RrC11_p5 RrC3519_p2 RrC12223_p1 RrC523_p4 RrC8464_p1 RrC17697_p2 RrC597_p4 RrC4346_p3 RrC739_p5 RrC793_p3 RrC2426_p1 RrC823_p5 RrC29972_p1 RrC791_p1 RrC7982_p1 RrC611_p6 RrC10921_p1 RrC2829_p3 RrC31197_p1
RrC39_p11 RrC1372_p2 RrC50230_p1 RrC2479_p2 RrC524_p4 RrC4376_p2 RrC12181_p1 RrC7133_p2 RrC1239_p4 RrC1891_p1 RrC5416_p4 RrC9023_p1 RrC10755_p2 RrC14690_p1 RrC11750_p1 RrC8140_p1 RrC146_p2 RrC5845_p1 RrC11872_p2 RrC14786_p1 RrC2360_p1 RrC4195_p4 RrC21220_p1 RrC35346_p1 RrC1583_p3
RrC48_p3 RrC169_p10 RrC42_p4 RrC11248_p1 RrC8259_p1 RrC5633_p2 RrC11117_p1 RrC3755_p1 RrC10100_p1 RrC1428_p4 RrC46_p4 RrC14970_p1 RrC497_p4 RrC257_p1 RrC156_p2 RrC21618_p1 RrC551_p1 RrC418_p8 RrC2364_p2 RrC2819_p5 RrC5219_p2 RrC3097_p4 RrC14711_p1 RrC2481_p3 RrC1333_p5
RrC1771_p3 RrC6805_p1 RrC6204_p1 RrC1095_p3 RrC17653_p1 RrC7785_p1 RrC20813_p1 RrC1835_p1 RrC11987_p1 RrC13650_p1 RrC3615_p1 RrC1196_p4 RrC2862_p2 RrC5793_p3 RrC8311_p1 RrC272_p7 RrC18429_p1 RrC15916_p1 RrC3816_p3 RrC16560_p1 RrC214_p6 RrC13938_p1 RrC9908_p2 RrC1364_p5 RrC5886_p1
RrC23761_p1 RrC7383_p1 RrC602_p5 RrC12515_p1 RrC6637_p1 RrC2713_p5 RrC4899_p1 RrC2313_p4 RrC1852_p2 RrC2486_p1 RrC7904_p1 RrC330_p2 RrC19241_p1 RrC34301_p1 RrC1235_p4 RrC372_p7 RrC24241_p1 RrC4872_p3 RrC3073_p2 RrC1277_p2 RrC3198_p2 RrC4598_p1 RrC3618_p2 RrC5561_p4 RrC4076_p2
RrC546_p1 RrC733_p2 RrC1946_p3 RrC1990_p1 RrC16604_p1 RrC381_p6 RrC9319_p1 RrC685_p1 RrC19621_p2 RrC21345_p1 RrC19842_p1 RrC1375_p3 RrC28963_p1 RrC16446_p2 RrC17712_p1 RrC25625_p1 RrC18090_p1 RrC1047_p1 RrC499_p4 RrC14309_p1 RrC5926_p1 RrC1390_p3 RrC6579_p1 RrC765_p5 RrC23904_p1
RrC2423_p2 RrC3540_p3 RrC3759_p2 RrC16149_p1 RrC653_p5 RrC20376_p1 RrC13_p10 RrC23622_p1 RrC13176_p1 RrC715_p3 RrC3333_p3 RrC7827_p2 RrC49599_p1 RrC4540_p1 RrC14937_p1 RrC7531_p2 RrC6877_p1 RrC5760_p2 RrC1364_p1 RrC22654_p1 RrC1390_p2 RrC128_p3 RrC3133_p1 RrC360_p5 RrC3782_p4
RrC3902_p3 RrC2098_p3 RrC2705_p2 RrC5179_p3 RrC7019_p1 RrC3991_p2 RrC2691_p1 RrC87_p8 RrC93_p6 RrC7336_p1 RrC2148_p2 RrC4549_p2 RrC693_p5 RrC148_p1 RrC2651_p1 RrC6319_p1 RrC13937_p1 RrC4760_p2 RrC4906_p1 RrC6979_p1 RrC15786_p1 RrC2939_p2 RrC15001_p1 RrC390_p8 RrC9502_p1
RrC9525_p1 RrC24836_p1 RrC1905_p3 RrC23357_p1 RrC510_p1 RrC12402_p1 RrC18868_p1 RrC6092_p1 RrC7172_p3 RrC912_p4 RrC571_p4 RrC1777_p4 RrC13522_p1 RrC8294_p1 RrC388_p1 RrC116_p10 RrC2244_p2 RrC40_p10 RrC1516_p6 RrC5944_p1 RrC2707_p1 RrC971_p2 RrC1853_p1 RrC2282_p4 RrC859_p5
RrC1019_p3 RrC99_p4 RrC16304_p2 RrC577_p3 RrC1246_p6 RrC1686_p3 RrC3465_p4 RrC4299_p1 RrC249_p2 RrC14656_p1 RrC102_p12 RrC128_p11 RrC5174_p1 RrC4526_p3 RrC530_p3 RrC21301_p2 RrC11708_p2 RrC2315_p7 RrC7220_p1 RrC14514_p1 RrC8465_p3 RrC29_p12 RrC8114_p1 RrC776_p6 RrC815_p2
RrC8102_p1 RrC7662_p1 RrC16083_p1 RrC131_p8 RrC62_p9 RrC4431_p2 RrC3822_p3 RrC3945_p4 RrC2155_p1 RrC1982_p5 RrC4974_p1 RrC17259_p3 RrC2490_p1 RrC13004_p1 RrC1654_p3 RrC19348_p1 RrC281_p6 RrC5379_p3 RrC5312_p1 RrC6065_p2 RrC4457_p1 RrC432_p5 RrC7913_p1 RrC28768_p1 RrC5350_p2
RrC8427_p2 RrC14200_p1 RrC23764_p1 RrC662_p5 RrC3988_p1 RrC561_p2 RrC16114_p1 RrC658_p3 RrC1749_p1 RrC20_p6 RrC8360_p1 RrC823_p4 RrC21008_p1 RrC3140_p1 RrC35638_p1 RrC3086_p2 RrC11895_p1 RrC353_p10 RrC3183_p1 RrC5000_p2 RrC39065_p1 RrC12745_p1 RrC7962_p1 RrC1038_p5 RrC840_p1
RrC11148_p3 RrC17203_p1 RrC5760_p1 RrC202_p1 RrC18020_p1 RrC10585_p3 RrC685_p2 RrC343_p5 RrC811_p5 RrC8058_p1 RrC1017_p4 RrC1000_p2 RrC10185_p2 RrC4086_p1 RrC748_p4 RrC10612_p1 RrC1980_p7 RrC13682_p2 RrC15497_p1 RrC5147_p2 RrC15448_p1 RrC16256_p1 RrC12491_p1 RrC2149_p1 RrC1455_p1
RrC2092_p5 RrC16758_p2 RrC1791_p2 RrC18908_p1 RrC61838_p1 RrC864_p5 RrC2438_p2 RrC37349_p1 RrC48_p2 RrC3153_p6 RrC1200_p5 RrC19803_p1 RrC27111_p1 RrC6478_p2 RrC12540_p2 RrC20112_p2 RrC11292_p3 RrC10244_p1 RrC5642_p3 RrC555_p1 RrC1829_p6 RrC4197_p1 RrC655_p6 RrC21897_p1 RrC21476_p1
RrC12512_p1 RrC12595_p1 RrC2115_p4 RrC1784_p2 RrC1758_p8 RrC15230_p1 RrC870_p1 RrC4414_p2 RrC3242_p2 RrC3986_p1 RrC902_p2 RrC1403_p5 RrC1544_p6 RrC5155_p2 RrC13609_p2 RrC3178_p3 RrC27713_p1 RrC715_p1 RrC923_p3 RrC4967_p3 RrC4001_p1 RrC10136_p1 RrC2600_p2 RrC740_p4 RrC14570_p1
RrC5235_p3 RrC6670_p2 RrC3400_p3 RrC26193_p2 RrC5541_p3 RrC2646_p1 RrC2093_p4 RrC11189_p1 RrC6816_p1 RrC460_p4 RrC1805_p4 RrC10780_p1 RrC2107_p9 RrC651_p2 RrC2264_p1 RrC4958_p5 RrC26042_p1 RrC33500_p1 RrC5645_p2 RrC543_p3 RrC4408_p2 RrC13111_p1 RrC12555_p1 RrC36735_p1 RrC4040_p2
RrC305_p6 RrC1659_p4 RrC5253_p2 RrC2604_p2 RrC12761_p1 RrC4336_p1 RrC9711_p1 RrC8714_p1 RrC1383_p1 RrC27321_p1 RrC10401_p3 RrC707_p3 RrC2906_p3 RrC1149_p1 RrC6076_p2 RrC13602_p1 RrC371_p1 RrC4526_p2 RrC17392_p2 RrC17136_p1 RrC30411_p1 RrC2930_p4 RrC9587_p1 RrC9_p7 RrC48312_p1
RrC1757_p5 RrC11282_p2 RrC2319_p3 RrC4275_p1 RrC36720_p1 RrC5418_p2 RrC718_p7 RrC7443_p3 RrC10347_p1 RrC21540_p1 RrC12645_p2 RrC299_p3 RrC54_p2 RrC5216_p1 RrC3341_p4 RrC2630_p3 RrC16166_p1 RrC438_p4 RrC9085_p2 RrC8231_p3 RrC8287_p2 RrC565_p7 RrC100_p4 RrC648_p8 RrC12986_p1
RrC459_p6 RrC405_p1 RrC9857_p1 RrC455_p8 RrC5935_p2 RrC33157_p1 RrC533_p3 RrC3771_p1 RrC4295_p1 RrC38_p5 RrC18258_p1 RrC2028_p1 RrC4766_p3 RrC289_p6 RrC13466_p3 RrC10728_p2 RrC10345_p1 RrC6279_p2 RrC87_p9 RrC2632_p3 RrC14072_p1 RrC16076_p1 RrC7562_p1 RrC7696_p3 RrC316_p7
RrC8051_p3 RrC6712_p2 RrC4122_p3 RrC35441_p1 RrC35235_p1 RrC10678_p1 RrC3943_p2 RrC2330_p3 RrC4194_p1 RrC68_p12 RrC900_p7 RrC887_p2 RrC3920_p5 RrC2619_p1 RrC291_p6 RrC21561_p1 RrC585_p5 RrC6808_p4 RrC7351_p1 RrC15522_p1 RrC1051_p2 RrC1635_p2 RrC5820_p3 RrC688_p1 RrC23081_p1
RrC32331_p1 RrC4587_p1 RrC18003_p1 RrC4474_p3 RrC3105_p3 RrC5148_p2 RrC111_p10 RrC10438_p3 RrC1005_p2 RrC5585_p3 RrC2206_p2 RrC6670_p3 RrC163_p6 RrC2001_p2 RrC2412_p4 RrC8629_p3 RrC18792_p1 RrC912_p3 RrC12761_p3 RrC9568_p1 RrC13126_p1 RrC6324_p1 RrC428_p6 RrC10948_p1 RrC16464_p1
RrC698_p2 RrC2731_p1 RrC4879_p3 RrC1950_p2 RrC6661_p3 RrC121_p4 RrC9910_p1 RrC10654_p3 RrC996_p2 RrC1635_p7 RrC901_p5 RrC12321_p1 RrC4279_p3 RrC13851_p1 RrC318_p5 RrC2668_p3 RrC8307_p1 RrC11_p13 RrC30951_p1 RrC5117_p3 RrC7261_p4 RrC11937_p2 RrC10462_p1 RrC7781_p2 RrC1818_p2
RrC2093_p3 RrC22974_p1 RrC18312_p1 RrC15515_p1 RrC2495_p2 RrC14215_p2 RrC17649_p1 RrC454_p4 RrC1092_p3 RrC31903_p1 RrC11_p9 RrC20018_p1 RrC2944_p3 RrC1949_p1 RrC2474_p2 RrC10_p4 RrC9711_p2 RrC9622_p2 RrC1313_p4 RrC283_p8 RrC6581_p1 RrC1657_p3 RrC892_p5 RrC13027_p1 RrC31_p10
RrC1806_p2 RrC469_p2 RrC4161_p2 RrC6004_p1 RrC2373_p3 RrC13129_p1 RrC9896_p1 RrC4349_p2 RrC2381_p2 RrC337_p3 RrC10090_p1 RrC2793_p1 RrC2599_p2 RrC9253_p1 RrC6699_p2 RrC40412_p1 RrC604_p5 RrC4763_p1 RrC6682_p2 RrC19905_p1 RrC3859_p1 RrC1183_p1 RrC5753_p1 RrC1344_p4 RrC1296_p1
RrC28584_p1 RrC2149_p3 RrC7031_p1 RrC199_p5 RrC173_p9 RrC1365_p4 RrC630_p7 RrC2234_p3 RrC13679_p1 RrC1837_p1 RrC10313_p1 RrC16946_p1 RrC765_p1 RrC2650_p4 RrC4780_p1 RrC9312_p1 RrC4502_p1 RrC5859_p4 RrC946_p1 RrC10125_p1 RrC660_p7 RrC823_p3 RrC18791_p1 RrC2183_p2 RrC9234_p2
RrC23_p14 RrC1948_p2 RrC8734_p2 RrC1439_p1 RrC13253_p1 RrC60858_p1 RrC798_p2 RrC7511_p2 RrC209_p5 RrC1092_p2 RrC1852_p4 RrC7958_p3 RrC14893_p1 RrC11485_p2 RrC34573_p1 RrC5485_p1 RrC20619_p1 RrC3723_p2 RrC19721_p2 RrC6110_p1 RrC2542_p3 RrC14265_p1 RrC18862_p1 RrC4628_p3 RrC1176_p1
RrC8780_p1 RrC40016_p1 RrC418_p4 RrC40144_p1 RrC8683_p1 RrC368_p1 RrC7603_p1 RrC4651_p1 RrC9205_p3 RrC2615_p3 RrC1383_p5 RrC801_p2 RrC10832_p2 RrC7837_p2 RrC13496_p2 RrC2108_p2 RrC153_p8 RrC7901_p1 RrC40946_p1 RrC6078_p2 RrC10342_p1 RrC4818_p1 RrC884_p3 RrC32308_p1 RrC2942_p2
RrC23776_p1 RrC11030_p3 RrC6974_p1 RrC8077_p2 RrC4885_p2 RrC3913_p1 RrC272_p1 RrC4309_p1 RrC2907_p1 RrC3861_p2 RrC3_p4 RrC1154_p3 RrC12826_p1 RrC1657_p4 RrC8594_p1 RrC3288_p3 RrC1774_p1 RrC186_p6 RrC18984_p2 RrC8190_p2 RrC14_p2 RrC7587_p1 RrC804_p6 RrC12488_p1 RrC29499_p1
RrC9588_p1 RrC11134_p1 RrC2002_p4 RrC137_p9 RrC1061_p6 RrC1491_p2 RrC15127_p1 RrC735_p1 RrC3507_p2 RrC11_p12 RrC6376_p1 RrC26123_p1 RrC32957_p1 RrC11482_p1 RrC17316_p1 RrC3814_p3 RrC11277_p1 RrC57_p4 RrC8434_p2 RrC21973_p1 RrC888_p6 RrC13789_p1 RrC7516_p2 RrC8929_p1 RrC368_p2
RrC80_p7 RrC1214_p2 RrC16243_p1 RrC6653_p1 RrC6375_p1 RrC50717_p1 RrC4661_p4 RrC4845_p1 RrC16619_p2 RrC612_p1 RrC6369_p2 RrC12333_p2 RrC13481_p1 RrC817_p5 RrC11070_p1 RrC6163_p1 RrC11213_p1 RrC7610_p3 RrC1093_p2 RrC1851_p2 RrC7798_p1 RrC9456_p2 RrC19125_p1 RrC4594_p6 RrC10376_p3
RrC5723_p2 RrC20858_p1 RrC123_p1 RrC52_p7 RrC1044_p2 RrC2660_p2 RrC427_p3 RrC397_p4 RrC3554_p1 RrC6039_p1 RrC403_p7 RrC4256_p3 RrC7804_p1 RrC298_p4 RrC3147_p4 RrC4976_p1 RrC235_p2 RrC1887_p3 RrC1940_p3 RrC58191_p1 RrC15097_p2 RrC8958_p2 RrC2589_p4 RrC1073_p2 RrC28650_p1
RrC159_p4 RrC124_p8 RrC1000_p1 RrC1152_p3 RrC43245_p1 RrC6915_p1 RrC3911_p1 RrC3590_p2 RrC38086_p1 RrC3281_p2 RrC850_p2 RrC246_p2 RrC11093_p1 RrC1206_p4 RrC6734_p2 RrC12036_p1 RrC9739_p1 RrC3945_p3 RrC5286_p2 RrC226_p8 RrC24904_p1 RrC3548_p1 RrC18305_p1 RrC3474_p2 RrC8247_p3
RrC16966_p1 RrC16451_p1 RrC11419_p1 RrC14237_p1 RrC14742_p1 RrC1818_p3 RrC8309_p2 RrC1412_p3 RrC15095_p1 RrC11043_p2 RrC3066_p4 RrC2335_p3 RrC1172_p2 RrC4917_p3 RrC580_p2 RrC7146_p1 RrC77_p13 RrC3208_p2 RrC6840_p1 RrC3225_p1 RrC62_p1 RrC1739_p5 RrC188_p7 RrC20498_p1 RrC14960_p1
RrC516_p2 RrC2423_p1 RrC16589_p1 RrC8196_p1 RrC14542_p1 RrC45208_p1 RrC724_p3 RrC1450_p6 RrC5255_p3 RrC5907_p1 RrC2548_p2 RrC8494_p2 RrC8009_p1 RrC1179_p5 RrC6642_p3 RrC4837_p1 RrC20030_p1 RrC6833_p1 RrC10008_p1 RrC2668_p2 RrC1415_p3 RrC780_p3 RrC11109_p2 RrC2296_p1 RrC14324_p2
RrC9847_p1 RrC421_p8 RrC1959_p4 RrC777_p4 RrC2912_p1 RrC17816_p2 RrC4649_p4 RrC21789_p1 RrC4733_p3 RrC12401_p1 RrC38_p1 RrC3872_p1 RrC15265_p2 RrC2377_p2 RrC565_p5 RrC12665_p1 RrC517_p2 RrC2613_p1 RrC63970_p1 RrC4_p23 RrC14518_p1 RrC240_p3 RrC10240_p1 RrC4375_p3 RrC9188_p1
RrC4491_p3 RrC3398_p3 RrC2961_p1 RrC25034_p1 RrC829_p1 RrC2220_p1 RrC9797_p2 RrC5063_p2 RrC7918_p1 RrC616_p4 RrC12555_p2 RrC159_p8 RrC6009_p2 RrC439_p5 RrC1096_p4 RrC13547_p1 RrC2967_p1 RrC13664_p1 RrC8914_p2 RrC8736_p2 RrC622_p2 RrC3270_p2 RrC10585_p2 RrC21418_p1 RrC7267_p1
RrC708_p2 RrC6545_p1 RrC6463_p3 RrC16398_p2 RrC938_p6 RrC66_p5 RrC33142_p1 RrC6425_p1 RrC19481_p1 RrC12146_p2 RrC250_p3 RrC3391_p4 RrC14297_p1 RrC1821_p1 RrC10637_p1 RrC2401_p3 RrC2568_p1 RrC576_p1 RrC12510_p2 RrC26360_p1 RrC1516_p5 RrC9648_p1 RrC908_p7 RrC2569_p3 RrC529_p4
RrC22913_p1 RrC17113_p1 RrC6153_p1 RrC1729_p3 RrC5225_p1 RrC20745_p1 RrC1113_p6 RrC4604_p2 RrC7857_p1 RrC1536_p1 RrC1514_p4 RrC1006_p3 RrC24021_p2 RrC3273_p3 RrC23368_p1 RrC10929_p3 RrC7127_p2 RrC584_p10 RrC3395_p1 RrC121_p3 RrC524_p2 RrC3926_p1 RrC6071_p2 RrC1087_p3 RrC4880_p2
RrC3361_p2 RrC48_p9 RrC5901_p2 RrC5662_p1 RrC1334_p6 RrC10194_p2 RrC881_p3 RrC1198_p5 RrC733_p5 RrC2697_p3 RrC600_p7 RrC883_p3 RrC23680_p1 RrC20021_p1 RrC17717_p1 RrC4006_p1 RrC7949_p1 RrC347_p6 RrC11723_p1 RrC14140_p1 RrC19977_p1 RrC23732_p1 RrC1865_p1 RrC16992_p1 RrC16115_p2
RrC2447_p1 RrC6189_p1 RrC2413_p3 RrC1570_p1 RrC3096_p2 RrC1362_p5 RrC1772_p5 RrC2587_p3 RrC130_p4 RrC11855_p1 RrC3357_p1 RrC497_p5 RrC5877_p1 RrC5349_p1 RrC2102_p4 RrC610_p2 RrC724_p4 RrC10196_p3 RrC1388_p1 RrC1283_p1 RrC5057_p1 RrC4072_p2 RrC700_p9 RrC1106_p6 RrC2694_p4
RrC22908_p1 RrC845_p1 RrC755_p4 RrC2334_p3 RrC5781_p3 RrC5224_p3 RrC5438_p1 RrC4820_p2 RrC6261_p2 RrC7781_p1 RrC3066_p1 RrC292_p5 RrC13378_p1 RrC2661_p1 RrC2287_p1 RrC38_p7 RrC732_p7 RrC8075_p2 RrC2024_p3 RrC299_p1 RrC501_p4 RrC121_p6 RrC10253_p2 RrC25511_p2 RrC5892_p4
RrC335_p4 RrC7182_p1 RrC7807_p2 RrC13866_p1 RrC23894_p1 RrC7281_p1 RrC2058_p3 RrC1804_p4 RrC10993_p1 RrC11205_p2 RrC17617_p1 RrC3334_p1 RrC3701_p2 RrC793_p6 RrC1254_p1 RrC4565_p5 RrC11454_p2 RrC8249_p2 RrC6184_p3 RrC8815_p1 RrC20729_p1 RrC20579_p1 RrC1922_p4 RrC913_p1 RrC5274_p2
RrC1082_p1 RrC752_p6 RrC23067_p1 RrC13033_p1 RrC1357_p2 RrC2075_p3 RrC1912_p1 RrC5376_p3 RrC4282_p1 RrC12638_p2 RrC6461_p1 RrC1775_p3 RrC53544_p1 RrC1046_p5 RrC1799_p1 RrC581_p3 RrC375_p4 RrC1445_p2 RrC16090_p2 RrC555_p7 RrC19484_p1 RrC4137_p1 RrC1133_p1 RrC4594_p1 RrC19479_p1
RrC946_p2 RrC2188_p3 RrC347_p5 RrC1013_p6 RrC1099_p3 RrC155_p2 RrC7976_p1 RrC999_p3 RrC3253_p5 RrC6872_p2 RrC13100_p1 RrC13_p11 RrC3222_p4 RrC5017_p1 RrC1522_p1 RrC320_p4 RrC2920_p1 RrC490_p3 RrC4_p22 RrC25561_p1 RrC14_p15 RrC173_p1 RrC5721_p1 RrC10219_p1 RrC3532_p1
RrC6_p12 RrC29067_p1 RrC18537_p1 RrC5982_p1 RrC7081_p1 RrC1585_p2 RrC4235_p1 RrC694_p2 RrC18180_p1 RrC1585_p3 RrC4755_p1 RrC7794_p1 RrC2776_p1 RrC3533_p1 RrC2928_p3 RrC16899_p1 RrC1315_p3 RrC117_p1 RrC244_p4 RrC11084_p1 RrC5804_p3 RrC3561_p3 RrC2538_p2 RrC5958_p1 RrC1823_p2
RrC8548_p1 RrC6564_p2 RrC11100_p1 RrC533_p5 RrC7128_p1 RrC8888_p6 RrC128_p10 RrC13595_p2 RrC5282_p3 RrC19853_p1 RrC29602_p1 RrC1147_p2 RrC914_p3 RrC22799_p1 RrC310_p9 RrC6285_p2 RrC36415_p1 RrC2117_p3 RrC11096_p1 RrC5756_p4 RrC2783_p2 RrC1268_p4 RrC41_p7 RrC18805_p1 RrC19386_p1
RrC9860_p1 RrC17419_p1 RrC26601_p1 RrC10391_p2 RrC5725_p1 RrC2304_p1 RrC10079_p5 RrC947_p4 RrC4827_p3 RrC857_p3 RrC7796_p1 RrC3036_p2 RrC12505_p1 RrC4029_p1 RrC6230_p2 RrC54385_p1 RrC12379_p1 RrC18696_p1 RrC570_p2 RrC3093_p2 RrC1192_p2 RrC717_p3 RrC14373_p1 RrC12835_p1 RrC467_p4
RrC24333_p1 RrC807_p2 RrC16737_p1 RrC3415_p4 RrC1282_p6 RrC18998_p1 RrC4497_p1 RrC7525_p3 RrC2293_p3 RrC47_p14 RrC7181_p1 RrC4193_p1 RrC9696_p1 RrC4665_p5 RrC4065_p1 RrC1859_p6 RrC20329_p1 RrC4834_p2 RrC5715_p1 RrC1543_p1 RrC6782_p2 RrC356_p2 RrC4037_p2 RrC1717_p5 RrC3373_p1
RrC11703_p1 RrC736_p1 RrC16425_p2 RrC720_p2 RrC4439_p2 RrC944_p8 RrC15646_p1 RrC2_p12 RrC905_p6 RrC15623_p1 RrC20531_p1 RrC13658_p1 RrC1708_p3 RrC18516_p1 RrC174_p8 RrC1360_p2 RrC3933_p2 RrC2819_p4 RrC6361_p3 RrC2921_p1 RrC307_p8 RrC7261_p3 RrC6454_p2 RrC1836_p6 RrC37_p8

Regulon: RrC193_p4 targets
